Organism: Allium sativum
Source: MapMan bin assignment (PLAZA 5.0)

Scaffold component A (5):
Asa0G05044, Asa5G01482, Asa6G04527, Asa4G00778, Asa8G01738

Regulatory component B (3):
Asa3G03570, Asa4G06383, Asa3G03543

Regulatory component B1 (9):
Asa1G04099, Asa2G03182, Asa4G00287, Asa5G02925, Asa5G05486, Asa6G03274, Asa6G05072, Asa7G02836, Asa7G07647

Regulatory component B2 (7):
Asa6G00935 Asa0G01608 Asa6G02819 Asa2G05992 Asa4G05599 Asa0G04185 Asa0G04635

Catalytic component C (4):
Asa0G03506, Asa2G06700, Asa7G04791, Asa7G04793

MapMan bin: Protein modification > phosphorylation > protein serine/threonine phosphatase superfamily > PPP Fe-Zn-dependent phosphatase families > PP2A-class  phosphatase complexes
Identifier: 18.4.25.1.2
Parent bin: Protein modification > phosphorylation > protein serine/threonine phosphatase superfamily > PPP Fe-Zn-dependent phosphatase families
Child terms with annotated genes: Protein modification > phosphorylation > protein serine/threonine phosphatase superfamily > PPP Fe-Zn-dependent phosphatase families > PP2A-class  phosphatase complexes > scaffold component A (5); Protein modification > phosphorylation > protein serine/threonine phosphatase superfamily > PPP Fe-Zn-dependent phosphatase families > PP2A-class  phosphatase complexes > regulatory component B (3); Protein modification > phosphorylation > protein serine/threonine phosphatase superfamily > PPP Fe-Zn-dependent phosphatase families > PP2A-class  phosphatase complexes > regulatory component B1 (9); Protein modification > phosphorylation > protein serine/threonine phosphatase superfamily > PPP Fe-Zn-dependent phosphatase families > PP2A-class  phosphatase complexes > regulatory component B2 (7); Protein modification > phosphorylation > protein serine/threonine phosphatase superfamily > PPP Fe-Zn-dependent phosphatase families > PP2A-class  phosphatase complexes > catalytic component C (4)
